L-proline biosynthesis in Bradyrhizobium rifense

Class: Amino-acid biosynthesis. Proteins placed by automatic annotation (unreviewed entries).

Sub-pathway: L-glutamate 5-semialdehyde from L-glutamate
Step 1 of 2: glutamate 5-kinase (EC 2.7.2.11). Genes: proB (FXB40_43775, A0A5D3JXQ5)
  L-glutamate + ATP = L-glutamyl 5-phosphate + ADP [RHEA:14877]
Step 2 of 2: glutamate-5-semialdehyde dehydrogenase (EC 1.2.1.41). Genes: proA (FXB40_43780, A0A5D3JZM4)
  L-glutamate 5-semialdehyde + phosphate + NADP(+) = L-glutamyl 5-phosphate + NADPH + H(+) [RHEA:19541]

Sub-pathway: L-proline from L-glutamate 5-semialdehyde
Step 1 of 1: pyrroline-5-carboxylate reductase (EC 1.5.1.2). Genes: proC (FXB40_39435, A0A5D3K8N2)
  L-proline + NADP(+) = (S)-1-pyrroline-5-carboxylate + NADPH + 2 H(+) [RHEA:14109]
  L-proline + NAD(+) = (S)-1-pyrroline-5-carboxylate + NADH + 2 H(+) [RHEA:14105]

Not placed at a step:
Other members. Genes: FXB40_22310 (A0A5D3KMS7)
